A KEGG organism pathway
Organism: Nocardioides aromaticivorans (Prokaryotes > Bacteria > Actinomycetota > Nocardioides)
Derived from the reference map by orthology, which does not show that the pathway is active here.

## Reactions
Benzyl alcohol => Benzaldehyde. Benzyl alcohol + NAD+ <=> Benzaldehyde + NADH + H+ (R01763, EC 1.1.1.90). Catalysed by aryl-alcohol dehydrogenase: CFH99_10285.
4-Methylcatechol => 3-Methyl-cis,cis-hexadienedioate. 4-Methylcatechol + Oxygen <=> 3-Methyl-cis,cis-hexadienedioate (R05299, EC 1.13.11.1). Catalysed by catechol 1,2-dioxygenase: catA (CFH99_20125).
2-Chloro-5-methylmaleylacetate => 5-Methylmaleylacetate. 2-Chloro-5-methylmaleylacetate + NADH + H+ <=> 5-Methylmaleylacetate + NAD+ + Hydrochloric acid (R09223, EC 1.3.1.32). Catalysed by maleylacetate reductase: CFH99_03515, CFH99_24185.
5-Methylmaleylacetate => 2-Methyl-3-oxoadipate. 5-Methylmaleylacetate + NADH + H+ <=> 2-Methyl-3-oxoadipate + NAD+ (R09224, EC 1.3.1.32). Catalysed by maleylacetate reductase: CFH99_03515, CFH99_24185.

The pathway described above: Toluene degradation - Nocardioides aromaticivorans
KEGG pathway naro00623
Class: Metabolism > Xenobiotics biodegradation and metabolism
